L-leucine biosynthesis in Hoeflea marina

Class: Amino-acid biosynthesis. Proteins placed by automatic annotation (unreviewed entries).

Sub-pathway: L-leucine from 3-methyl-2-oxobutanoate
Step 1 of 4: 2-isopropylmalate synthase (EC 2.3.3.13). Genes: leuA (DFR52_10681, A0A317PDK4)
  3-methyl-2-oxobutanoate + acetyl-CoA + H2O = (2S)-2-isopropylmalate + CoA + H(+) [RHEA:21524]
Step 2 of 4: 3-isopropylmalate dehydratase (EC 4.2.1.33). Genes: leuC (DFR52_105298, A0A317PEJ0), leuD (DFR52_103796, A0A317PJ14)
  (2R,3S)-3-isopropylmalate = (2S)-2-isopropylmalate [RHEA:32287]
Step 3 of 4: 3-isopropylmalate dehydrogenase (EC 1.1.1.85). Genes: leuB (DFR52_103795, A0A317PLB8)
  (2R,3S)-3-isopropylmalate + NAD(+) = 4-methyl-2-oxopentanoate + CO2 + NADH [RHEA:32271]
Step 4 of 4: branched-chain-amino-acid transaminase (EC 2.6.1.42). Genes: ilvE (DFR52_106146, A0A317PHW2)
  L-leucine + 2-oxoglutarate = 4-methyl-2-oxopentanoate + L-glutamate [RHEA:18321]
  L-valine + 2-oxoglutarate = 3-methyl-2-oxobutanoate + L-glutamate [RHEA:24813]
  L-isoleucine + 2-oxoglutarate = (S)-3-methyl-2-oxopentanoate + L-glutamate [RHEA:24801]
